A KEGG organism pathway
Organism: Shewanella dokdonensis (Prokaryotes > Bacteria > other Gammaproteobacteria > Shewanella)
Projected from a reference pathway through KEGG orthologs, so not all of it need apply to this organism.

[Reactions]
- Thiamin monophosphate => Thiamin diphosphate. ATP + Thiamin monophosphate <=> ADP + Thiamin diphosphate (R00617, EC 2.7.4.16). Catalysed by thiamine-monophosphate kinase: thiL (KHX94_03725).
- Thiamin monophosphate => Thiamine. Thiamin monophosphate + H2O <=> Thiamine + Orthophosphate (R02135, EC 3.1.3.1, 3.1.3.100). Catalysed by alkaline phosphatase: KHX94_12620, KHX94_12625, KHX94_13245, phoA (KHX94_13680); ribosome biogenesis GTPase / thiamine phosphate phosphatase: rsgA (KHX94_12425), rsgA (KHX94_14005).
- Thiamin diphosphate => Thiamin monophosphate. Thiamin diphosphate + H2O <=> Thiamin monophosphate + Orthophosphate (R00615, EC 3.6.1.-). Catalysed by ribosome biogenesis GTPase / thiamine phosphate phosphatase: rsgA.
- D-Glyceraldehyde 3-phosphate + Pyruvate => 1-Deoxy-D-xylulose 5-phosphate. Pyruvate + D-Glyceraldehyde 3-phosphate <=> 1-Deoxy-D-xylulose 5-phosphate + CO2 (R05636, EC 2.2.1.7). Catalysed by 1-deoxy-D-xylulose-5-phosphate synthase: dxs (KHX94_15550).
- [Enzyme]-cysteine + L-Cysteine => [Enzyme]-S-sulfanylcysteine. [Enzyme]-cysteine + L-Cysteine <=> [Enzyme]-S-sulfanylcysteine + L-Alanine (R07460, EC 2.8.1.7). Catalysed by cysteine desulfurase: nifS (KHX94_12850).

The pathway described above: Thiamine metabolism - Shewanella dokdonensis
KEGG pathway sdk00730
Class: Metabolism > Metabolism of cofactors and vitamins
